Ribosome 30S subunit in Terrisporobacter hibernicus MCA3

Genome GCF_020809405.1 (Clostridia); 21 of 21 orthologous groups present.

- RpsA, Ribosomal protein S1 (COG0539): JW646_RS05460 (WP_228416861.1, 420 aa)
- RpsB, Ribosomal protein S2 (COG0052): JW646_RS02550 (WP_074918110.1, 240 aa)
- RpsC, Ribosomal protein S3 (COG0092): JW646_RS08765 (WP_074920369.1, 270 aa)
- RpsD, Ribosomal protein S4 or related protein (COG0522): JW646_RS05100 (WP_228416822.1, 197 aa), JW646_RS08660 (WP_074920380.1, 207 aa)
- RpsE, Ribosomal protein S5 (COG0098): JW646_RS08710 (WP_074920374.1, 168 aa)
- RpsF, Ribosomal protein S6 (COG0360): JW646_RS09460 (WP_074920230.1, 92 aa)
- RpsG, Ribosomal protein S7 (COG0049): JW646_RS08815 (WP_018590911.1, 156 aa)
- RpsH, Ribosomal protein S8 (COG0096): JW646_RS08725 (WP_074920371.1, 132 aa)
- RpsI, Ribosomal protein S9 (COG0103): JW646_RS08620 (WP_026255080.1, 130 aa)
- RpsJ, Ribosomal protein S10 (COG0051): JW646_RS08800 (WP_018590366.1, 103 aa)
- RpsK, Ribosomal protein S11 (COG0100): JW646_RS08665 (WP_018590393.1, 132 aa)
- RpsL, Ribosomal protein S12 (COG0048): JW646_RS08820 (WP_074920435.1, 140 aa)
- RpsM, Ribosomal protein S13 (COG0099): JW646_RS08670 (WP_039680326.1, 123 aa)
- RpsN, Ribosomal protein S14 (COG0199): JW646_RS08730 (WP_018590380.1, 61 aa)
- RpsO, Ribosomal protein S15P/S13E (COG0184): JW646_RS15195 (WP_018589639.1, 84 aa)
- RpsP, Ribosomal protein S16 (COG0228): JW646_RS14780 (WP_074915414.1, 90 aa)
- RpsQ, Ribosomal protein S17 (COG0186): JW646_RS08750 (WP_018590376.1, 84 aa)
- RpsR, Ribosomal protein S18 (COG0238): JW646_RS09470 (WP_018590090.1, 75 aa)
- RpsS, Ribosomal protein S19 (COG0185): JW646_RS08775 (WP_074920368.1, 93 aa)
- RpsT, Ribosomal protein S20 (COG0268): JW646_RS13070 (WP_018591488.1, 88 aa)
- RpsU, Ribosomal protein S21 (COG0828): JW646_RS13160 (WP_074914847.1, 59 aa)
